Pentose and glucuronate interconversion in Fontibacillus phaseoli

Class: Carbohydrate metabolism. Proteins placed by automatic annotation (unreviewed entries).

Member: glucuronate isomerase (EC 5.3.1.12). Genes: DFP94_11191 (A0A369BAN9)
  D-glucuronate = D-fructuronate [RHEA:13049]
Member: mannonate dehydratase (EC 4.2.1.8). Genes: uxuA (DFP94_101133, A0A369BLX1)
  D-mannonate = 2-dehydro-3-deoxy-D-gluconate + H2O [RHEA:20097]
Member: glucuronate isomerase (EC 5.3.1.12). Genes: uxaC (DFP94_102390, A0A369BKI1)
  aldehydo-D-galacturonate = keto-D-tagaturonate [RHEA:27702]
  D-glucuronate = D-fructuronate [RHEA:13049]
